# Nutrient uptake > metal homeostasis > iron > iron storage > iron transporter (VIT)

Organism: Allium sativum
Source: MapMan bin assignment (PLAZA 5.0)

Genes assigned to this bin (2):
- Asa7G05448
- Asa7G07722

Identifier: 25.4.2.4.3
Parent bin: Nutrient uptake > metal homeostasis > iron > iron storage
